S-adenosylmethioninamine biosynthesis in Diaporthe helianthi

Class: Amine and polyamine biosynthesis. Proteins placed by automatic annotation (unreviewed entries).

Other members. Genes: DHEL01_v204492 (A0A2P5I3M1)
